Glycerolipid metabolism in Lottia gigantea

Class: Lipid metabolism. Proteins placed by automatic annotation (unreviewed entries).

Member: diacylglycerol O-acyltransferase (EC 2.3.1.20); retinol O-fatty-acyltransferase (EC 2.3.1.76). Genes: LOTGIDRAFT_231331 (V4C8Y2)
  an acyl-CoA + a 1,2-diacyl-sn-glycerol = a triacyl-sn-glycerol + CoA [RHEA:10868]
  2-(9Z-octadecenoyl)-glycerol + (9Z)-octadecenoyl-CoA = 1,2-di-(9Z-octadecenoyl)-sn-glycerol + CoA [RHEA:37911]
  1-(9Z-octadecenoyl)-glycerol + (9Z)-octadecenoyl-CoA = 1,2-di-(9Z-octadecenoyl)-glycerol + CoA [RHEA:37915]
  all-trans-retinol + hexadecanoyl-CoA = all-trans-retinyl hexadecanoate + CoA [RHEA:38175]
  1,2-di-(9Z-octadecenoyl)-sn-glycerol + hexadecanoyl-CoA = 1,2-di-(9Z)-octadecenoyl-3-hexadecanoyl-sn-glycerol + CoA [RHEA:38163]
  hexadecane-1,2-diol + 2 hexadecanoyl-CoA = 1,2-O,O-dihexadecanoyl-1,2-hexadecanediol + 2 CoA [RHEA:38211]
  hexadecan-1-ol + hexadecanoyl-CoA = hexadecyl hexadecanoate + CoA [RHEA:38167]
  1,3-di-(9Z-octadecenoyl)-glycerol + (9Z)-octadecenoyl-CoA = 1,2,3-tri-(9Z-octadecenoyl)-glycerol + CoA [RHEA:38435]
  1-O-(9Z-octadecyl)-3-(9Z-octadecenoyl)-glycerol + (9Z)-octadecenoyl-CoA = 1-O-(9Z-octadecenyl)-2,3-di-(9Z-octadecenoyl)glycerol + CoA [RHEA:55344]
  1,2-di-(9Z-octadecenoyl)-glycerol + (9Z)-octadecenoate + H(+) = 1,2,3-tri-(9Z-octadecenoyl)-glycerol + H2O [RHEA:38379]
  1,2-di-(9Z-octadecenoyl)-sn-glycerol + (9Z)-octadecenoyl-CoA = 1,2,3-tri-(9Z-octadecenoyl)-glycerol + CoA [RHEA:38219]
  hexadecane-1,2-diol + hexadecanoyl-CoA = 2-hydroxyhexadecyl hexadecanoate + CoA [RHEA:38171]
  2,3-di-(9Z)-octadecenoyl-sn-glycerol + (9Z)-octadecenoyl-CoA = 1,2,3-tri-(9Z-octadecenoyl)-glycerol + CoA [RHEA:38439]
  2-(9Z-octadecenoyl)-glycerol + hexadecanoyl-CoA = 1-hexadecanoyl-2-(9Z-octadecenoyl)-sn-glycerol + CoA [RHEA:38071]
  1-octadecanoyl-2-(5Z,8Z,11Z,14Z-eicosatetraenoyl)-sn-glycerol + (9Z)-octadecenoyl-CoA = 1-octadecanoyl-2-(5Z,8Z,11Z,14Z)-eicosatetraenoyl-3-(9Z)-octadecenoyl-sn-glycerol + CoA [RHEA:38307]
  all-trans-retinol + an acyl-CoA = an all-trans-retinyl ester + CoA [RHEA:11488]
  13-cis-retinol + hexadecanoyl-CoA = 13-cis-retinyl hexadecanoate + CoA [RHEA:55296]
  1-O-(9Z-octadecenyl)-glycerol + (9Z)-octadecenoyl-CoA = 1-O-(9Z-octadecyl)-3-(9Z-octadecenoyl)-glycerol + CoA [RHEA:55340]
